Novobiocin biosynthesis - Acholeplasma oculi
KEGG pathway aoc00401
Organism: Acholeplasma oculi (Prokaryotes > Bacteria > Mycoplasmatota > Acholeplasma)
Genes are placed on KEGG's reference pathway by orthology. The organism may not use every step.
Class: Metabolism > Biosynthesis of other secondary metabolites

Reactions
- L-Tyrosine <=> 3-(4-Hydroxyphenyl)pyruvate. L-Tyrosine + 2-Oxoglutarate <=> 3-(4-Hydroxyphenyl)pyruvate + L-Glutamate (R00734, EC 2.6.1.1). Catalysed by aspartate aminotransferase: nifS (Aocu_14290).
- Prephenate => 3-(4-Hydroxyphenyl)pyruvate. Prephenate + NAD+ <=> 3-(4-Hydroxyphenyl)pyruvate + CO2 + NADH + H+ (R01728, EC 1.3.1.12). Catalysed by prephenate dehydrogenase: tyrA (Aocu_12500).

Compounds on the reference map, across all species
L-Tyrosine; L-Proline; Prephenate; 3-(4-Hydroxyphenyl)pyruvate; Coumermycin A1; Novobiocin; Clorobiocin; 3-Dimethylallyl-4-hydroxyphenylpyruvate; 3-Dimethylallyl-4-hydroxymandelic acid; 3-Dimethylallyl-4-hydroxybenzoate; 3-Dimethylallyl-4-hydroxybenzaldehyde; 3-Dimethylallyl-beta-hydroxy-L-tyrosyl-[pcp]; L-Tyrosyl-[pcp]; beta-Hydroxy-L-tyrosyl-[pcp]; beta-Keto-L-tyrosyl-[pcp]; 2-Hydroxy-beta-keto-L-tyrosyl-[pcp]; 3-Amino-4,7-dihydroxycoumarin; 3-Amino-4,7-dihydroxy-8-chlorocoumarin; L-Prolyl-[pcp]; Chlorobiocic acid; Novclobiocin 105; Novclobiocin 104; Novobiocic acid; Demethyldecarbamoylnovobiocin; Decarbamoylnovobiocin; 3-Methylpyrrole-2,4-dicarboxylic acid; Coumermic acid; Coumermycin D; dTDP-5-dimethyl-L-lyxose; Pyrrole-2-carbonyl-[pcp]; 8-Demethylnovobiocic acid; 5-[[(4,7-Dihydroxy-2-oxo-2H-1-benzopyran-3-yl)amino]carbonyl]-4-methyl-1H-pyrrole-3-carboxylate

Related pathways
- Arginine and proline metabolism; Phenylalanine, tyrosine and tryptophan biosynthesis
